Organism: Mus musculus (translated from human by orthology)

Regulation collected from pathway and interaction resources:
- Phosphorylation at Ser323 by Pink1 [PhosphoSite, SIGNOR, Sparser; PMID 32169097, 28122242]
- Phosphorylation at Ser620 by Pink1 [PhosphoSite, REACH, SIGNOR, Sparser; PMID 28122242, 32169097]

Target: Znf746
Identifier: Q3U133
Protein name: Zinc finger protein 746